# Arginine biosynthesis - Rhagoletis zephyria (snowberry fruit fly)
KEGG pathway rze00220
Organism: Rhagoletis zephyria (snowberry fruit fly) (Eukaryotes > Animals > Insects > Diptera)
The steps and any description are KEGG's general ones. This genome's genes are matched to them by orthology.
Class: Metabolism > Amino acid metabolism

[Ornithine-ammonia cycle (module M00978, partly present)]
1) Ammonia => L-Glutamine. ATP + L-Glutamate + Ammonia <=> ADP + Orthophosphate + L-Glutamine (R00253, EC 6.3.1.2). Catalysed by glutamine synthetase: 108379469, 108382078, 108373858, 108356309, 108356888, Gs1 (108359253).
2) L-Glutamine => Carbamoyl phosphate. 2 ATP + L-Glutamine + HCO3- + H2O <=> 2 ADP + Orthophosphate + L-Glutamate + Carbamoyl phosphate (R00575, EC 6.3.5.5). Catalysed by carbamoyl-phosphate synthase / aspartate carbamoyltransferase / dihydroorotase: 108378251, 108371347, 108374780.
3) Carbamoyl phosphate => L-Citrulline. Reaction R01398. No gene is listed for this step.
4) L-Citrulline => N-(L-Arginino)succinate. ATP + L-Citrulline + L-Aspartate <=> AMP + Diphosphate + N-(L-Arginino)succinate (R01954, EC 6.3.4.5). Catalysed by argininosuccinate synthase: Ass (108365136).
5) N-(L-Arginino)succinate => L-Arginine. N-(L-Arginino)succinate <=> Fumarate + L-Arginine (R01086, EC 4.3.2.1). Catalysed by argininosuccinate lyase: Argl (108368502), 108381339.
6) L-Arginine => CO2 + Ammonia. Reaction R13308. No gene is listed for this step.

[Further reactions]
  N-Acetylornithine => L-Ornithine. N-Acetylornithine + H2O <=> Acetate + L-Ornithine (R00669, EC 3.5.1.14). Catalysed by aminoacylase: 108380894, 108364405, 108374913, 108374915.
  L-Arginine => L-Ornithine + Urea. L-Arginine + H2O <=> L-Ornithine + Urea (R00551, EC 3.5.3.1). Catalysed by arginase: arg (108379429).
  L-Glutamate <=> Ammonia. L-Glutamate + NAD+ + H2O <=> 2-Oxoglutarate + Ammonia + NADH + H+ (R00243, EC 1.4.1.3). Catalysed by glutamate dehydrogenase (NAD(P)+): Gdh (108363005), bb8 (108365997).
  L-Glutamate <=> Ammonia. L-Glutamate + NADP+ + H2O <=> 2-Oxoglutarate + Ammonia + NADPH + H+ (R00248, EC 1.4.1.3). Catalysed by glutamate dehydrogenase (NAD(P)+): Gdh, bb8.
  L-Arginine <=> L-Citrulline. 2 L-Arginine + 4 Oxygen + 3 NADPH + 3 H+ <=> 2 Nitric oxide + 2 L-Citrulline + 3 NADP+ + 4 H2O (R00557, EC 1.14.13.39). Catalysed by nitric-oxide synthase, brain: 108373227, 108374600, Nos (108355020).
  L-Glutamine => Ammonia. L-Glutamine + H2O <=> L-Glutamate + Ammonia (R00256, EC 3.5.1.2, 6.3.5.5). Catalysed by glutaminase: 108369651, GLS (108373842); carbamoyl-phosphate synthase / aspartate carbamoyltransferase / dihydroorotase: 108378251, 108371347, 108374780.
  2-Oxoglutarate => L-Glutamate. L-Alanine + 2-Oxoglutarate <=> Pyruvate + L-Glutamate (R00258, EC 2.6.1.2). Catalysed by alanine transaminase: 108379119, 108381728, 108373102.
  2-Oxoglutarate => L-Glutamate. L-Aspartate + 2-Oxoglutarate <=> Oxaloacetate + L-Glutamate (R00355, EC 2.6.1.1). Catalysed by aspartate aminotransferase, cytoplasmic: Got1 (108371149); aspartate aminotransferase, mitochondrial: Got2 (108377765), 108379703, 108381005.
